Organism: Solanum lycopersicum
Source: MapMan bin assignment (PLAZA 5.0)

Genes assigned to this bin (1):
- LOC101268807 (flap endonuclease 1)

MapMan bin: Cell cycle organisation > DNA replication > maturation > flap structure-specific endonuclease (FEN1)
Identifier: 13.2.4.2
Parent bin: Cell cycle organisation > DNA replication > maturation
